Pathway: Nitrogen metabolism - Micromonospora endophytica
KEGG pathway meno00910
Organism: Micromonospora endophytica (Prokaryotes > Bacteria > Actinomycetota > Micromonospora)
The steps and any description are KEGG's general ones. This genome's genes are matched to them by orthology.
Class: Metabolism > Energy metabolism

The biological process of the nitrogen cycle is a complex interplay among different microorganisms catalyzing different reactions, where nitrogen is found in various oxidation states ranging from +5 in nitrate to -3 in ammonia. The core nitrogen cycle involves four reduction pathways and two oxidation pathways. Nitrogen fixation is the process of reducing atmospheric molecular nitrogen to ammonia, a biologically useful reduced form incorporated into amino acids and other vital compounds. The ability of fixing atmospheric nitrogen by the nitrogenase enzyme complex is present in restricted prokaryotes (diazotrophs). The other reduction pathways are assimilatory nitrate reduction and dissimilatory nitrate reduction both for conversion to ammonia, and denitrification. Denitrification is a respiration in which nitrate or nitrite is reduced as a terminal electron acceptor under low oxygen or anoxic conditions, producing gaseous nitrogen compounds (N2, NO and N2O) to the atmosphere. The two oxidation pathways are nitrification and anaerobic ammonium oxidation (anammox). Nitrification is the oxidation of ammonia (NH3) with oxygen into nitrite followed by the oxidation of nitrite into nitrate. The first step is performed by ammonia-oxidizing microorganisms (e.g., Nitrosomonas and Nitrosococcus) and the second step by nitrite-oxidizing microorganisms (e.g., Nitrobacter). Anammox is a biochemical process of oxidizing ammonium (NH4+) into dinitrogen gas (N2) using nitrite as an electron acceptor. It occurs in the anammoxosome, a membrane bound compartment inside the cytoplasm, of anammox bacteria (e.g., Planctomycetes).

## Assimilatory nitrate reduction, nitrate => ammonia (module M00531, partly present)
1) Nitrate <=> Nitrite. Nitrite + Acceptor + H2O <=> Nitrate + Reduced acceptor (R00798, EC 1.7.99.-). Catalysed by assimilatory nitrate reductase electron transfer subunit: nasC (Jiend_36420); assimilatory nitrate reductase catalytic subunit: nasA (Jiend_36430).
2) Nitrite => Ammonia. Ammonia + 3 NAD+ + 2 H2O <=> Nitrite + 3 NADH + 3 H+ (R00787, EC 1.7.1.15). Catalysed by nitrite reductase (NADH) large subunit: Jiend_36410; nitrite reductase (NADH) small subunit: nasD (Jiend_36390).

## Further reactions
- Ammonia => L-Glutamine. ATP + L-Glutamate + Ammonia <=> ADP + Orthophosphate + L-Glutamine (R00253, EC 6.3.1.2). Catalysed by glutamine synthetase: Jiend_13050, Jiend_44390, glnA (Jiend_44540).
- L-Glutamate <=> Ammonia. L-Glutamate + NAD+ + H2O <=> 2-Oxoglutarate + Ammonia + NADH + H+ (R00243, EC 1.4.1.2). Catalysed by glutamate dehydrogenase: Jiend_39980.
- L-Glutamate <=> Ammonia. L-Glutamate + NADP+ + H2O <=> 2-Oxoglutarate + Ammonia + NADPH + H+ (R00248, EC 1.4.1.13, 1.4.1.4). Catalysed by glutamate dehydrogenase (NADP+): Jiend_00810; glutamate synthase (NADPH) large chain: Jiend_46390; glutamate synthase (NADPH) small chain: Jiend_46400.
- L-Glutamine => L-Glutamate. 2 L-Glutamate + NADP+ <=> L-Glutamine + 2-Oxoglutarate + NADPH + H+ (R00114, EC 1.4.1.13). Catalysed by glutamate synthase (NADPH) large chain: Jiend_46390; glutamate synthase (NADPH) small chain: Jiend_46400.
- CO2 => HCO3-. HCO3- + H+ <=> CO2 + H2O (R10092, EC 4.2.1.1). Catalysed by carbonic anhydrase: Jiend_22810, Jiend_43630.

## Other genes on the map
- narU (Jiend_36470): MFS transporter [K02575]

## Compounds on the reference map, across all species
Oxygen; CO2; Ammonia; L-Glutamate; Formate; L-Glutamine; Nitrite; Carbamoyl phosphate; Hydroxylamine; Nitrate; HCO3-; Formamide; Nitric oxide; Nitrogen; Nitrile; Nitrous oxide; Cyanate; Carbamate; Hydrazine; Nitroalkane

## Related pathways
- Arginine biosynthesis; Alanine, aspartate and glutamate metabolism; Cyanoamino acid metabolism; Glyoxylate and dicarboxylate metabolism; Methane metabolism; Other carbon fixation pathways
